Organism: Pisum sativum
Source: MapMan bin assignment (PLAZA 5.0)

Phospho-base N-methyltransferase (2):
Psat1g030720 Psat7g002960

Phosphotidyl-base N-methyltransferase (1):
Psat7g260280

CTP:phosphorylcholine cytidylyltransferase (2):
Psat1g149880, Psat5g106520

Aminoalcohol phosphotransferase (4):
Psat5g231240, Psat1g132640, Psat6g077720, Psat1g085000

Choline homeostasis (4):
Psat6g190600, Psat5g223320, Psat4g144040, Psat0s1172g0280

Acyl-CoA:lysophosphatidylcholine acyltransferase (1):
Psat4g067160

Cholinephosphotransferase (1):
Psat7g257200

MapMan bin: Lipid metabolism > glycerolipid biosynthesis > phosphatidylcholine
Identifier: 5.2.5
Parent bin: Lipid metabolism > glycerolipid biosynthesis
Child terms with annotated genes: Lipid metabolism > glycerolipid biosynthesis > phosphatidylcholine > phospho-base N-methyltransferase (2); Lipid metabolism > glycerolipid biosynthesis > phosphatidylcholine > phosphotidyl-base N-methyltransferase (1); Lipid metabolism > glycerolipid biosynthesis > phosphatidylcholine > CTP:phosphorylcholine cytidylyltransferase (2); Lipid metabolism > glycerolipid biosynthesis > phosphatidylcholine > aminoalcohol phosphotransferase (4); Lipid metabolism > glycerolipid biosynthesis > phosphatidylcholine > choline homeostasis (4); Lipid metabolism > glycerolipid biosynthesis > phosphatidylcholine > acyl-CoA:lysophosphatidylcholine acyltransferase (1); Lipid metabolism > glycerolipid biosynthesis > phosphatidylcholine > phosphatidylcholine:diacylglycerol cholinephosphotransferase (PDCT) (1)
